AGORA2 Actinobacillus pleuropneumoniae serovar 9 str CVJ13261: genome-scale metabolic model of Actinobacillus pleuropneumoniae serovar 9 str CVJ13261 (version 2.01)
AGORA2 reconstructs the metabolism of human-associated microbes: drafts from KBase/ModelSEED refined with the DEMETER pipeline (Heinken et al. 2023, PMID 36658342).

The model has 1799 reactions, 1735 metabolites and 924 genes. Metabolites by compartment: cytosol 1431, extracellular space 152, periplasm 152.

Subsystems (reactions, genes):
- Transport, periplasmatic: 298, 0
- Glycerophospholipid metabolism: 182, 45
- Exchange/demand reaction: 166, 110
- Fatty acid synthesis: 132, 13
- Nucleotide interconversion: 74, 54
- Cell wall biosynthesis: 42, 36
- Lipopolysaccharide biosynthesis: 30, 28
- Valine, leucine, and isoleucine metabolism: 28, 26
- Methionine and cysteine metabolism: 28, 32
- Pyruvate metabolism: 27, 42
- Glycolysis/gluconeogenesis: 27, 36
- Xenobiotics metabolism: 27, 24
- Folate metabolism: 26, 24
- Reactions with no subsystem: 26, 10
- Arginine and proline metabolism: 25, 38
- Ubiquinone and other terpenoid-quinone biosynthesis: 25, 17
- NAD metabolism: 23, 14
- Pentose phosphate pathway: 22, 26
- Flavonoid, isoflavonoid, and polyphenol metabolism: 21, 17
- Pyrimidine synthesis: 20, 18
- Fatty acid oxidation: 19, 12
- Terpenoid backbone biosynthesis: 19, 17
- Fructose and mannose metabolism: 18, 33
- Peptide metabolism: 18, 5
- Biotin metabolism: 17, 10
- Aminosugar metabolism: 17, 28
- Starch and sucrose metabolism: 17, 12
- Citric acid cycle: 16, 22
- Tryptophan metabolism: 16, 22
- Pentose and glucuronate interconversions: 15, 20
- Lysine metabolism: 15, 19
- Histidine metabolism: 15, 16
- Glycine, serine, alanine, and threonine metabolism: 15, 18
- Vitamin B2 metabolism: 14, 13
- Pyrimidine catabolism: 13, 12
- Miscellaneous: 13, 19
- Phenylalanine metabolism: 13, 20
- Purine synthesis: 12, 13
- CoA synthesis: 11, 9
- Vitamin B6 metabolism: 11, 16
- Vitamin B12 metabolism: 11, 4
- Sulfur metabolism: 11, 15
- Purine catabolism: 10, 10
- Thiamine metabolism: 9, 13
- Glyoxylate and dicarboxylate metabolism: 8, 15
- Tyrosine metabolism: 8, 11
- Urea cycle: 8, 8
- Alanine and aspartate metabolism: 8, 10
- Glutamate metabolism: 8, 8
- Galactose metabolism: 8, 13
- Inositol phosphate metabolism: 8, 7
- Propanoate metabolism: 7, 18
- Beta-alanine metabolism: 7, 12
- Nucleotide sugar metabolism: 7, 13
- Heme synthesis: 7, 5
- Methane metabolism: 5, 4
- Glutathione metabolism: 5, 10
- Drug metabolism: 5, 3
- Cholesterol metabolism: 5, 5
- Caffeine metabolism: 4, 1
- Aminobenzoate degradation: 4, 6
- Steroid metabolism: 4, 6
- Nucleotide salvage pathway: 4, 7
- N-glycan degradation: 4, 5
- Phenylpropanoid biosynthesis: 4, 2
- O-glycan degradation: 4, 1
- Geraniol degradation: 4, 9
- Vitamin A metabolism: 4, 5
- Zeatin biosynthesis: 3, 3
- Sphingolipid metabolism: 3, 5
- Tetrahydrobiopterin metabolism: 3, 4
- Squalene and cholesterol synthesis: 3, 4
- Bile acid metabolism: 3, 1
- Nitrogen metabolism: 3, 4
- Fatty acid biosynthesis: 3, 1
- Others: 3, 5
- ROS detoxification: 3, 6
- Toluene degradation: 2, 2
- Ascorbate and aldarate metabolism: 2, 3
- Atrazine degradation: 2, 2
- Oxidative phosphorylation: 2, 3
- Nicotine degradation: 2, 2
- Primary amine metabolism: 2, 1
- tRNA Charging: 2, 3
- Histone phosphorylation: 2, 4
- Limonene and pinene degradation: 2, 4
- Unassigned: 2, 6
- Isoquinoline alkaloid biosynthesis: 2, 2
- Selenoamino acid metabolism: 2, 3
- Taurine and hypotaurine metabolism: 2, 3
- Butanoate metabolism: 1, 1
- Carbon fixation pathways in prokaryotes: 1, 1
- Plant polysaccharide degradation: 1, 1
- C5-branched dibasic acid metabolism: 1, 1
- Heparan sulfate degradation: 1, 1
- Glycosphingolipid metabolism: 1, 2
- D-Arginine and D-ornithine metabolism: 1, 1
- Cyanoamino acid metabolism: 1, 2
- Lipoate metabolism: 1, 1
- Carbon fixation in photosynthetic organisms: 1, 1
- CoA catabolism: 1, 1
- Bile acid synthesis: 1, 2